Organism: Xenorhabdus nematophila ATCC 19061. Proteins placed by automatic annotation (unreviewed entries).

Member: preQ1 synthase (EC 1.7.1.13). Genes: queF (XNC1_4019, D3VCK9)
  7-aminomethyl-7-carbaguanine + 2 NADP(+) = 7-cyano-7-carbaguanine + 2 NADPH + 3 H(+) [RHEA:13409]
Member: tRNA-guanosine(34) preQ1 transglycosylase (EC 2.4.2.29). Genes: tgt (XNC1_0759, D3VK78)
  7-aminomethyl-7-carbaguanine + guanosine(34) in tRNA = 7-aminomethyl-7-carbaguanosine(34) in tRNA + guanine [RHEA:24104]
Member: epoxyqueuosine reductase (EC 1.17.99.6). Genes: queH (XNC1_1174, D3V9K7), queG (XNC1_0450, D3VI35)
  epoxyqueuosine(34) in tRNA + AH2 = queuosine(34) in tRNA + A + H2O [RHEA:32159]

Pathway: tRNA-queuosine biosynthesis (trna modification) in Xenorhabdus nematophila ATCC 19061.
